DNA replication in Spiroplasma tabanidicola

Class: Genetic information processing. Proteins placed by automatic annotation (unreviewed entries).

Member: ribonucleoside-diphosphate reductase (EC 1.17.4.1). Genes: nrdE (STABA_v1c10640, A0A6I6CE58), nrdF (STABA_v1c10660, A0A6I6CEL1)
  a 2'-deoxyribonucleoside 5'-diphosphate + [thioredoxin]-disulfide + H2O = a ribonucleoside 5'-diphosphate + [thioredoxin]-dithiol [RHEA:23252]
